superpathway of pyrimidine deoxyribonucleotides de novo biosynthesis (E. coli) in Ectocarpus fasciculatus
Subsystem of 16bestgem Ectocarpus fasciculatus MALE, a genome-scale metabolic model of Ectocarpus fasciculatus. It holds 10 reactions and 50 genes.

reaction | equation | compartment | EC | gene rule | PMID
CDPREDUCT-RXN | CDP + a reduced thioredoxin -> dCDP + an oxidized thioredoxin + H2O | cytosol | - | (E_fasciculatus_M_contig157_4306_1) or (E_fasciculatus_M_contig22_7390_1) or (E_fasciculatus_M_contig33_10856_1) or (E_fasciculatus_M_contig13_2585_1) or (E_fasciculatus_M_contig12_1996_1) or (E_fasciculatus_M_contig2_6327_1) or (E_fasciculatus_M_contig68_16353_1) or (E_fasciculatus_M_contig22_7390_1 and E_fasciculatus_M_contig22_7391_1) or (E_fasciculatus_M_contig21_7025_1) or (E_fasciculatus_M_contig382_11859_1 and E_fasciculatus_M_contig13_2585_1 and E_fasciculatus_M_contig68_16353_1 and E_fasciculatus_M_contig2_6327_1) or (E_fasciculatus_M_contig382_11859_1) or (E_fasciculatus_M_contig13_2585_1 and E_fasciculatus_M_contig68_16353_1) | -
DCDPKIN-RXN: nucleoside diphosphate kinase | ATP + dCDP -> ADP + dCTP | cytosol | - | (E_fasciculatus_M_contig113_1646_1) or (E_fasciculatus_M_contig85_18124_1) or (E_fasciculatus_M_contig93_18776_1) or (E_fasciculatus_M_contig8_17514_1 and E_fasciculatus_M_contig351_11332_1) or (E_fasciculatus_M_contig68_16353_1) or (E_fasciculatus_M_contig13_2585_1) or (E_fasciculatus_M_contig8_17514_1) or (E_fasciculatus_M_contig351_11332_1) or (E_fasciculatus_M_contig53_14519_1) or (E_fasciculatus_M_contig38_11816_1) or (E_fasciculatus_M_contig143_3533_1) or (E_fasciculatus_M_contig6_15372_1) or (E_fasciculatus_M_contig10_694_1) or (E_fasciculatus_M_contig171_5095_1) or (E_fasciculatus_M_contig35_11220_1) or (E_fasciculatus_M_contig307_10333_1) or (E_fasciculatus_M_contig6_15372_1 and E_fasciculatus_M_contig143_3533_1) or (E_fasciculatus_M_contig38_11817_1 and E_fasciculatus_M_contig38_11816_1) or (E_fasciculatus_M_contig382_11859_1 and E_fasciculatus_M_contig13_2585_1 and E_fasciculatus_M_contig68_16353_1 and E_fasciculatus_M_contig2_6327_1) or (E_fasciculatus_M_contig2_6327_1) or (E_fasciculatus_M_contig8_17543_1) or (E_fasciculatus_M_contig382_11859_1) or (E_fasciculatus_M_contig13_2585_1 and E_fasciculatus_M_contig68_16353_1) or (E_fasciculatus_M_contig113_1646_1 and E_fasciculatus_M_contig85_18124_1) or (E_fasciculatus_M_contig38_11817_1) | -
RIBONUCLEOSIDE-DIP-REDUCTII-RXN | CDP + a reduced NrdH glutaredoxin-like protein -> dCDP + an oxidized NrdH glutaredoxin-like protein + H2O | cytosol | - | (E_fasciculatus_M_contig157_4306_1) or (E_fasciculatus_M_contig2_6327_1) or (E_fasciculatus_M_contig12_1996_1) or (E_fasciculatus_M_contig13_2585_1 and E_fasciculatus_M_contig68_16353_1) | -
RXN0-722 | UDP + a reduced NrdH glutaredoxin-like protein -> dUDP + an oxidized NrdH glutaredoxin-like protein + H2O | cytosol | - | (E_fasciculatus_M_contig157_4306_1) or (E_fasciculatus_M_contig2_6327_1) or (E_fasciculatus_M_contig12_1996_1) or (E_fasciculatus_M_contig13_2585_1 and E_fasciculatus_M_contig68_16353_1) | -
DUDPKIN-RXN: nucleoside diphosphate kinase | ATP + dUDP -> ADP + dUTP | cytosol | - | (E_fasciculatus_M_contig6_15372_1) or (E_fasciculatus_M_contig38_11816_1) or (E_fasciculatus_M_contig143_3533_1) or (E_fasciculatus_M_contig13_2585_1) or (E_fasciculatus_M_contig351_11332_1) or (E_fasciculatus_M_contig113_1646_1) or (E_fasciculatus_M_contig171_5095_1) or (E_fasciculatus_M_contig85_18124_1) or (E_fasciculatus_M_contig93_18776_1) or (E_fasciculatus_M_contig68_16353_1) or (E_fasciculatus_M_contig53_14519_1) or (E_fasciculatus_M_contig8_17543_1) or (E_fasciculatus_M_contig10_694_1) or (E_fasciculatus_M_contig8_17514_1 and E_fasciculatus_M_contig351_11332_1) or (E_fasciculatus_M_contig113_1646_1 and E_fasciculatus_M_contig85_18124_1) or (E_fasciculatus_M_contig6_15372_1 and E_fasciculatus_M_contig143_3533_1) or (E_fasciculatus_M_contig38_11817_1 and E_fasciculatus_M_contig38_11816_1) or (E_fasciculatus_M_contig382_11859_1 and E_fasciculatus_M_contig13_2585_1 and E_fasciculatus_M_contig68_16353_1 and E_fasciculatus_M_contig2_6327_1) or (E_fasciculatus_M_contig2_6327_1) or (E_fasciculatus_M_contig382_11859_1) or (E_fasciculatus_M_contig8_17514_1) or (E_fasciculatus_M_contig38_11817_1) or (E_fasciculatus_M_contig35_11220_1) or (E_fasciculatus_M_contig307_10333_1) or (E_fasciculatus_M_contig13_2585_1 and E_fasciculatus_M_contig68_16353_1) | -
DUTP-PYROP-RXN: nucleoside-triphosphate diphosphatase | dUTP + H2O -> H+ + dUMP + diphosphate | cytosol | - | (E_fasciculatus_M_contig249_8246_1) or (E_fasciculatus_M_contig90_18583_1) or (E_fasciculatus_M_contig7_16557_1) or (E_fasciculatus_M_contig20_6650_1) or (E_fasciculatus_M_contig59_15142_1) or (E_fasciculatus_M_contig131_2861_1) or (E_fasciculatus_M_contig30_10227_1) or (E_fasciculatus_M_contig138_3145_1) or (E_fasciculatus_M_contig110_1452_1) or (E_fasciculatus_M_contig448_13270_1) or (E_fasciculatus_M_contig7_16556_1) or (E_fasciculatus_M_contig110_1452_1 and E_fasciculatus_M_contig104_974_1) or (E_fasciculatus_M_contig22_7283_1) or (E_fasciculatus_M_contig221_7484_1) or (E_fasciculatus_M_contig104_955_1) or (E_fasciculatus_M_contig2_6422_1) or (E_fasciculatus_M_contig55_14755_1) or (E_fasciculatus_M_contig104_974_1) | -
THYMIDYLATESYN-RXN: 5,10-Methylenetetrahydrofolate:dUMP C-methyltransferase | a 5,10-methylenetetrahydrofolate + dUMP -> dTMP + a 7,8-dihydrofolate | cytosol | - | (E_fasciculatus_M_contig1_403_1) or (E_fasciculatus_M_contig31_10468_1) or (E_fasciculatus_M_contig51_14306_1) or (E_fasciculatus_M_contig284_9416_1) or (E_fasciculatus_M_contig234_7862_1) or (E_fasciculatus_M_contig129_2540_1) | -
DTMPKI-RXN: ATP:dTMP phosphotransferase | ATP + dTMP -> ADP + dTDP | cytosol | - | (E_fasciculatus_M_contig283_9395_1) or (E_fasciculatus_M_contig63_15793_1) | -
DTDPKIN-RXN: nucleoside diphosphate kinase | ATP + dTDP -> dTTP + ADP | cytosol | - | (E_fasciculatus_M_contig38_11817_1 and E_fasciculatus_M_contig38_11816_1) or (E_fasciculatus_M_contig68_16353_1) or (E_fasciculatus_M_contig93_18776_1) or (E_fasciculatus_M_contig2_6327_1) or (E_fasciculatus_M_contig6_15372_1 and E_fasciculatus_M_contig143_3533_1) or (E_fasciculatus_M_contig85_18124_1) or (E_fasciculatus_M_contig171_5095_1) or (E_fasciculatus_M_contig38_11816_1) or (E_fasciculatus_M_contig10_694_1) or (E_fasciculatus_M_contig6_15372_1) or (E_fasciculatus_M_contig8_17543_1) or (E_fasciculatus_M_contig382_11859_1) or (E_fasciculatus_M_contig351_11332_1) or (E_fasciculatus_M_contig53_14519_1) or (E_fasciculatus_M_contig8_17514_1) or (E_fasciculatus_M_contig13_2585_1) or (E_fasciculatus_M_contig143_3533_1) or (E_fasciculatus_M_contig113_1646_1) or (E_fasciculatus_M_contig13_2585_1 and E_fasciculatus_M_contig68_16353_1) or (E_fasciculatus_M_contig8_17514_1 and E_fasciculatus_M_contig351_11332_1) or (E_fasciculatus_M_contig113_1646_1 and E_fasciculatus_M_contig85_18124_1) or (E_fasciculatus_M_contig382_11859_1 and E_fasciculatus_M_contig13_2585_1 and E_fasciculatus_M_contig68_16353_1 and E_fasciculatus_M_contig2_6327_1) or (E_fasciculatus_M_contig38_11817_1) or (E_fasciculatus_M_contig35_11220_1) or (E_fasciculatus_M_contig307_10333_1) | -
UDPREDUCT-RXN | UDP + a reduced thioredoxin -> dUDP + an oxidized thioredoxin + H2O | cytosol | - | (E_fasciculatus_M_contig157_4306_1) or (E_fasciculatus_M_contig68_16353_1) or (E_fasciculatus_M_contig12_1996_1) or (E_fasciculatus_M_contig2_6327_1) or (E_fasciculatus_M_contig13_2585_1 and E_fasciculatus_M_contig68_16353_1) or (E_fasciculatus_M_contig21_7025_1) or (E_fasciculatus_M_contig22_7390_1 and E_fasciculatus_M_contig22_7391_1) or (E_fasciculatus_M_contig13_2585_1) or (E_fasciculatus_M_contig33_10856_1) or (E_fasciculatus_M_contig22_7390_1) or (E_fasciculatus_M_contig382_11859_1) or (E_fasciculatus_M_contig382_11859_1 and E_fasciculatus_M_contig13_2585_1 and E_fasciculatus_M_contig68_16353_1 and E_fasciculatus_M_contig2_6327_1) | -